# Peptidoglycan biosynthesis - Sulfurimonas paralvinellae
KEGG pathway spal00550
Organism: Sulfurimonas paralvinellae (Prokaryotes > Bacteria > Campylobacterota > Sulfurimonas)
Projected from a reference pathway through KEGG orthologs, so not all of it need apply to this organism.
Class: Metabolism > Glycan biosynthesis and metabolism

Peptidoglycan is a macromolecule made of long aminosugar strands cross-linked by short peptides. It forms the cell wall in bacteria surrounding the cytoplasmic membrane. The glycan strands are typically comprised of repeating N-acetylglucosamine (GlcNAc) and N-acetylmuramic acid (MurNAc) disaccharides. Each MurNAc is linked to a peptide of three to five amino acid residues. Disaccharide subunits are first assembled on the cytoplasmic side of the bacterial membrane on a polyisoprenoid anchor (lipid I and II). Polymerization of disaccharide subunits by transglycosylases and cross-linking of glycan strands by transpeptidases occur on the other side of the membrane. Bacterial cell wall biosynthesis inhibitors form a major class of antibiotics.

Reactions
UDP-N-acetyl-alpha-D-glucosamine => UDP-N-acetyl-3-(1-carboxyvinyl)-D-glucosamine. Phosphoenolpyruvate + UDP-N-acetyl-alpha-D-glucosamine <=> UDP-N-acetyl-3-(1-carboxyvinyl)-D-glucosamine + Orthophosphate (R00660, EC 2.5.1.7). Catalysed by UDP-N-acetylglucosamine 1-carboxyvinyltransferase: murA (FM071_07560).
UDP-N-acetyl-3-(1-carboxyvinyl)-D-glucosamine => UDP-N-acetylmuramate. UDP-N-acetylmuramate + NAD+ <=> UDP-N-acetyl-3-(1-carboxyvinyl)-D-glucosamine + NADH + H+ (R03191, EC 1.3.1.98). Catalysed by UDP-N-acetylmuramate dehydrogenase: FM071_00495.
UDP-N-acetylmuramate => UDP-N-acetylmuramoyl-L-alanine. ATP + UDP-N-acetylmuramate + L-Alanine <=> ADP + Orthophosphate + UDP-N-acetylmuramoyl-L-alanine (R03193, EC 6.3.2.8). Catalysed by UDP-N-acetylmuramate--alanine ligase: FM071_06845.
UDP-N-acetylmuramoyl-L-alanyl-gamma-D-glutamyl-L-lysine + D-Alanyl-D-alanine => UDPMurNAc(oyl-L-Ala-D-gamma-Glu-L-Lys-D-Ala-D-Ala). ATP + UDP-N-acetylmuramoyl-L-alanyl-gamma-D-glutamyl-L-lysine + D-Alanyl-D-alanine <=> ADP + Orthophosphate + UDPMurNAc(oyl-L-Ala-D-gamma-Glu-L-Lys-D-Ala-D-Ala) (R04573, EC 6.3.2.10). Catalysed by UDP-N-acetylmuramoyl-tripeptide--D-alanyl-D-alanine ligase: FM071_06210.
UDPMurNAc(oyl-L-Ala-D-gamma-Glu-L-Lys-D-Ala-D-Ala) + di-trans,poly-cis-Undecaprenyl phosphate => MurAc(oyl-L-Ala-D-gamma-Glu-L-Lys-D-Ala-D-Ala)-diphospho-undecaprenol. UDPMurNAc(oyl-L-Ala-D-gamma-Glu-L-Lys-D-Ala-D-Ala) + di-trans,poly-cis-Undecaprenyl phosphate <=> UMP + MurAc(oyl-L-Ala-D-gamma-Glu-L-Lys-D-Ala-D-Ala)-diphospho-undecaprenol (R05629, EC 2.7.8.13). Catalysed by phospho-N-acetylmuramoyl-pentapeptide-transferase: FM071_02070.
MurAc(oyl-L-Ala-D-gamma-Glu-L-Lys-D-Ala-D-Ala)-diphospho-undecaprenol => Undecaprenyl-diphospho-N-acetylmuramoyl-(N-acetylglucosamine)-L-alanyl-gamma-D-glutamyl-L-lysyl-D-alanyl-D-alanine. MurAc(oyl-L-Ala-D-gamma-Glu-L-Lys-D-Ala-D-Ala)-diphospho-undecaprenol + UDP-N-acetyl-alpha-D-glucosamine <=> Undecaprenyl-diphospho-N-acetylmuramoyl-(N-acetylglucosamine)-L-alanyl-gamma-D-glutamyl-L-lysyl-D-alanyl-D-alanine + UDP (R05662, EC 2.4.1.227). Catalysed by UDP-N-acetylglucosamine--N-acetylmuramyl-(pentapeptide) pyrophosphoryl-undecaprenol N-acetylglucosamine transferase: murG (FM071_01650).
UDP-N-acetylmuramoyl-L-alanyl-D-glutamate => UDP-N-acetylmuramoyl-L-alanyl-gamma-D-glutamyl-meso-2,6-diaminopimelate. ATP + UDP-N-acetylmuramoyl-L-alanyl-D-glutamate + meso-2,6-Diaminoheptanedioate <=> ADP + Orthophosphate + UDP-N-acetylmuramoyl-L-alanyl-gamma-D-glutamyl-meso-2,6-diaminopimelate (R02788, EC 6.3.2.13). Catalysed by UDP-N-acetylmuramoyl-L-alanyl-D-glutamate--2,6-diaminopimelate ligase: FM071_01160.
UDP-N-acetylmuramoyl-L-alanyl-gamma-D-glutamyl-meso-2,6-diaminopimelate + D-Alanyl-D-alanine => UDP-N-acetylmuramoyl-L-alanyl-D-glutamyl-6-carboxy-L-lysyl-D-alanyl-D-alanine. ATP + UDP-N-acetylmuramoyl-L-alanyl-gamma-D-glutamyl-meso-2,6-diaminopimelate + D-Alanyl-D-alanine <=> ADP + Orthophosphate + UDP-N-acetylmuramoyl-L-alanyl-D-glutamyl-6-carboxy-L-lysyl-D-alanyl-D-alanine (R04617, EC 6.3.2.10). Catalysed by UDP-N-acetylmuramoyl-tripeptide--D-alanyl-D-alanine ligase: FM071_06210.
UDP-N-acetylmuramoyl-L-alanyl-D-glutamyl-6-carboxy-L-lysyl-D-alanyl-D-alanine + di-trans,poly-cis-Undecaprenyl phosphate => Undecaprenyl-diphospho-N-acetylmuramoyl-L-alanyl-D-glutamyl-meso-2,6-diaminopimeloyl-D-alanyl-D-alanine. UDP-N-acetylmuramoyl-L-alanyl-D-glutamyl-6-carboxy-L-lysyl-D-alanyl-D-alanine + di-trans,poly-cis-Undecaprenyl phosphate <=> UMP + Undecaprenyl-diphospho-N-acetylmuramoyl-L-alanyl-D-glutamyl-meso-2,6-diaminopimeloyl-D-alanyl-D-alanine (R05630, EC 2.7.8.13). Catalysed by phospho-N-acetylmuramoyl-pentapeptide-transferase: FM071_02070.
Undecaprenyl-diphospho-N-acetylmuramoyl-L-alanyl-D-glutamyl-meso-2,6-diaminopimeloyl-D-alanyl-D-alanine => Undecaprenyl-diphospho-N-acetylmuramoyl-(N-acetylglucosamine)-L-alanyl-D-glutamyl-meso-2,6-diaminopimeloyl-D-alanyl-D-alanine. Undecaprenyl-diphospho-N-acetylmuramoyl-L-alanyl-D-glutamyl-meso-2,6-diaminopimeloyl-D-alanyl-D-alanine + UDP-N-acetyl-alpha-D-glucosamine <=> Undecaprenyl-diphospho-N-acetylmuramoyl-(N-acetylglucosamine)-L-alanyl-D-glutamyl-meso-2,6-diaminopimeloyl-D-alanyl-D-alanine + UDP (R05032, EC 2.4.1.227). Catalysed by UDP-N-acetylglucosamine--N-acetylmuramyl-(pentapeptide) pyrophosphoryl-undecaprenol N-acetylglucosamine transferase: murG.
UDP-N-acetylmuramoyl-L-alanine => UDP-N-acetyl-alpha-D-muramoyl-L-alanyl-L-glutamate. ATP + UDP-N-acetylmuramoyl-L-alanine + L-Glutamate <=> ADP + Orthophosphate + UDP-N-acetyl-alpha-D-muramoyl-L-alanyl-L-glutamate (R12272, EC 6.3.2.53). Catalysed by UDP-N-acetylmuramoyl-L-alanine---L-glutamate ligase: murD (FM071_02350).
UDP-N-acetyl-alpha-D-muramoyl-L-alanyl-L-glutamate => UDP-N-acetylmuramoyl-L-alanyl-D-glutamate. ATP + UDP-N-acetyl-alpha-D-muramoyl-L-alanyl-L-glutamate + H2O <=> AMP + Diphosphate + UDP-N-acetylmuramoyl-L-alanyl-D-glutamate (R12271, EC 5.1.1.23). Catalysed by UDP-N-acetyl-alpha-D-muramoyl-L-alanyl-L-glutamate epimerase: FM071_02345.
UDP-N-acetyl-3-(1-carboxyvinyl)-D-glucosamine => UDP-N-acetylmuramate. UDP-N-acetylmuramate + NADP+ <=> UDP-N-acetyl-3-(1-carboxyvinyl)-D-glucosamine + NADPH + H+ (R03192, EC 1.3.1.98). Catalysed by UDP-N-acetylmuramate dehydrogenase: FM071_00495.
D-Alanine <=> D-Alanyl-D-alanine. ATP + 2 D-Alanine <=> ADP + Orthophosphate + D-Alanyl-D-alanine (R01150, EC 6.3.2.4). Catalysed by D-alanine-D-alanine ligase: FM071_06220.
trans,trans-Farnesyl diphosphate => di-trans,poly-cis-Undecaprenyl diphosphate. trans,trans-Farnesyl diphosphate + 8 Isopentenyl diphosphate <=> di-trans,poly-cis-Undecaprenyl diphosphate + 8 Diphosphate (R06447, EC 2.5.1.31). Catalysed by undecaprenyl diphosphate synthase: FM071_04445.
di-trans,poly-cis-Undecaprenyl diphosphate => di-trans,poly-cis-Undecaprenyl phosphate. di-trans,poly-cis-Undecaprenyl diphosphate + H2O <=> di-trans,poly-cis-Undecaprenyl phosphate + Orthophosphate (R05627, EC 3.6.1.27). Catalysed by undecaprenyl-diphosphatase: FM071_09495.

Other genes on the map
FM071_08920: PBP1A family penicillin-binding protein [K05366; EC 2.4.99.28, 3.4.16.4]
FM071_01645: cell division protein [K03588; EC 2.4.99.28]
FM071_03360: rod shape-determining protein RodA [K05837; EC 2.4.99.28]
mrdA (FM071_04970): penicillin-binding protein 2 [K05515; EC 3.4.16.4]
FM071_01355: penicillin-binding protein 2 [K03587; EC 3.4.16.4]

Compounds on the reference map, across all species
UDP-N-acetyl-alpha-D-glucosamine; D-Alanine; trans,trans-Farnesyl diphosphate; UDP-N-acetylmuramoyl-L-alanyl-D-glutamate; D-Alanyl-D-alanine; UDP-N-acetylmuramate; UDP-N-acetylmuramoyl-L-alanine; di-trans,poly-cis-Undecaprenyl diphosphate; UDP-N-acetyl-3-(1-carboxyvinyl)-D-glucosamine; UDPMurNAc(oyl-L-Ala-D-gamma-Glu-L-Lys-D-Ala-D-Ala); MurAc(oyl-L-Ala-D-gamma-Glu-L-Lys-D-Ala-D-Ala)-diphospho-undecaprenol; UDP-N-acetylmuramoyl-L-alanyl-gamma-D-glutamyl-meso-2,6-diaminopimelate; UDP-N-acetylmuramoyl-L-alanyl-D-glutamyl-6-carboxy-L-lysyl-D-alanyl-D-alanine; UDP-N-acetylmuramoyl-L-alanyl-gamma-D-glutamyl-L-lysine; Undecaprenyl-diphospho-N-acetylmuramoyl-(N-acetylglucosamine)-L-alanyl-gamma-D-glutamyl-L-lysyl-D-alanyl-D-alanine; Undecaprenyl-diphospho-N-acetylmuramoyl-(N-acetylglucosamine)-L-alanyl-D-isoglutaminyl-L-lysyl-D-alanyl-D-alanine; Undecaprenyl-diphospho-N-acetylmuramoyl-(N-acetylglucosamine)-L-alanyl-D-isoglutaminyl-L-lysyl-(glycyl)5-D-alanyl-D-alanine; Crosslinked peptidoglycan; Undecaprenyl-diphospho-N-acetylmuramoyl-L-alanyl-D-glutamyl-meso-2,6-diaminopimeloyl-D-alanyl-D-alanine; Undecaprenyl-diphospho-N-acetylmuramoyl-(N-acetylglucosamine)-L-alanyl-D-glutamyl-meso-2,6-diaminopimeloyl-D-alanyl-D-alanine; Undecaprenyl-diphospho-N-acetylmuramoyl-(N-acetylglucosamine)-L-alanyl-D-isoglutaminyl-L-lysyl-(glycyl)-D-alanyl-D-alanine; Undecaprenyl-diphospho-N-acetylmuramoyl-(N-acetylglucosamine)-L-alanyl-D-isoglutaminyl-L-lysyl-(glycyl)3-D-alanyl-D-alanine; Undecaprenyl-diphospho-N-acetylmuramoyl-(N-acetylglucosamine)-L-alanyl-gamma-D-glutamyl-L-lysyl-(L-alanyl-L-alanyl)-D-alanyl-D-alanine; Undecaprenyl-diphospho-N-acetylmuramoyl-(N-acetylglucosamine)-L-alanyl-gamma-D-glutamyl-L-lysyl-(L-alanyl)-D-alanyl-D-alanine; di-trans,poly-cis-Undecaprenyl phosphate; di-trans,poly-cis-Undecaprenol; UDP-N-acetyl-alpha-D-muramoyl-L-alanyl-L-glutamate

Related pathways
D-Amino acid metabolism; Amino sugar and nucleotide sugar metabolism; Terpenoid backbone biosynthesis
